A KEGG organism pathway
Organism: Xanthomonas indica (Prokaryotes > Bacteria > other Gammaproteobacteria > Xanthomonas)
The steps and any description are KEGG's general ones. This genome's genes are matched to them by orthology.
Only part of this genome's gene assignments is listed here.

[Interactions and regulation (reference wiring, genes placed by orthology)]
* bla inhibits beta-Lactam antibiotics.
* beta-Lactam antibiotics inhibits mrdA, Q7W82_06475 [ftsI] and the complex of Q7W82_18400 [acrB] + Q7W82_06845 [acrA].

[Genes]
* nagZ (Q7W82_09110): beta-N-acetylhexosaminidase [K01207; EC 3.2.1.52]
* Q7W82_06845: efflux RND transporter periplasmic adaptor subunit [K03585]
* Q7W82_06475: penicillin-binding transpeptidase domain-containing protein [K03587; EC 3.4.16.4]
* mrdA (Q7W82_19610): penicillin-binding protein 2 [K05515; EC 3.4.16.4]
* bla (Q7W82_17640): beta-lactamase class A [K17836; EC 3.5.2.6]
* Q7W82_18400: efflux RND transporter permease subunit [K18138]

The pathway described above: beta-Lactam resistance - Xanthomonas indica
KEGG pathway xin01501
Class: Human Diseases > Drug resistance: antimicrobial

The beta-lactam antibiotics are the most widely used group of antibiotics, which exert their effect by interfering with the structural crosslinking of peptidoglycans in bacterial cell walls. Over the past decades, a rapid increase in the number of beta-lactam-resistant clinical isolates is observed. Bacterial resistance to beta-lactam antibiotics can be achieved by any of the following strategies: producing inactivating enzymes called beta-lactamases, altering the beta-lactam targets of penicillin-binding proteins (PBPs), reducing transport of beta-lactams into the periplasmic space via changes in porins, and using the mechanisms for exclusion of beta-lactams by way of efflux pumps. Resistance may result from intrinsic properties of organisms, through gene mutations, and through plasmid- and transposon-specified genes.

[Modules complete in this genome]
* beta-Lactam resistance, Bla system (M00627)
